Pathway: Other types of O-glycan biosynthesis - Anopheles coluzzii
KEGG pathway acoz00514
Organism: Anopheles coluzzii (Eukaryotes > Animals > Insects > Diptera)
Genes are placed on KEGG's reference pathway by orthology. The organism may not use every step.
Class: Metabolism > Glycan biosynthesis and metabolism

O-linked glycosylation is the attachment of monosaccharides to the hydroxyl groups of amino acids, mostly serine and threonine, and is found in eukaryotes, archaea and bacteria. O-glycans exhibit diverse types of modifications where the innermost monosaccharide is N-acetylgalactosamine (map00512), mannose in mammals (map00515), and others (this map) including N-acetylglucosamine, fucose, glucose, galactose, mannose in yeast and arabinose in plants.

[Reactions]
- UDP-alpha-D-galactose + Procollagen 5-hydroxy-L-lysine <=> UDP + 5-(D-Galactosyloxy)-L-lysine-procollagen (R03380, EC 2.4.1.50). Catalysed by collagen beta-1,O-galactosyltransferase: 120958108.
- UDP-N-acetyl-D-galactosamine + [Protein]-L-serine <=> UDP + Tn antigen (R05907, EC 2.4.1.41). Catalysed by polypeptide N-acetylgalactosaminyltransferase: 120958397, Pgant35A (120952708), Pgant7 (120953243), 120953560, Pgant5 (120954714), 120954943, 120954944, 120954945, 120954946, 120954947, 120954950, 120948588, Pgant9 (120955325), Pgant1 (120949235), 120956447, Pgant2 (120956519), Pgant3 (120956654), 120958134.
- UDP-D-galactose + Tn antigen <=> UDP + Thomsen-Friedenreich antigen (R05908, EC 2.4.1.122). Catalysed by glycoprotein-N-acetylgalactosamine 3-beta-galactosyltransferase: 120957551, 120957928.
- Dolichyl phosphate D-mannose + [Protein]-L-serine <=> Dolichyl phosphate + G13027 (R07620, EC 2.4.1.109). Catalysed by dolichyl-phosphate-mannose-protein mannosyltransferase: rt (120958418), twisted (120949083).
- UDP-D-xylose + G13051 <=> UDP + G03532 (R09290, EC 2.4.2.42). Catalysed by UDP-D-xylose:beta-D-glucoside alpha-1,3-D-xylosyltransferase: shams (120958813).
- GDP-L-fucose + [Protein]-L-serine <=> GDP + G13052 (R09295, EC 2.4.1.221). Catalysed by peptide-O-fucosyltransferase: 120958707, 120958906.
- UDP-N-acetyl-D-glucosamine + G13052 <=> UDP + G13053 (R09296, EC 2.4.1.222). Catalysed by fringe: 120949945.
- UDP-N-acetyl-D-glucosamine + [Protein]-L-serine <=> UDP + G12573 (R09304, EC 2.4.1.255). Catalysed by protein O-GlcNAc transferase: sxc (120952827); EGF domain-specific O-GlcNAc transferase: Eogt (120957652).
- UDP-D-glucose + [Protein]-L-serine <=> UDP + G13051 (R09315, EC 2.4.1.376). Catalysed by EGF-domain serine glucosyl/xylosyltransferase: 120948660.
- UDP-D-glucose + G13052 <=> UDP + G10981 (R09316, EC 2.4.1.-). Catalysed by UDP-glucose:O-linked fucose beta-1,3-glucosyltransferase: 120958879.
- UDP-D-glucuronate + Thomsen-Friedenreich antigen <=> UDP + Glucuronylated core 1 glycans (linear) (R12482, EC 2.4.1.135). Catalysed by beta-1,3-glucuronyltransferase P: 120949674.
- UDP-D-xylose + G03532 <=> UDP + G10913 (R12637, EC 2.4.2.62). Catalysed by xylosyl alpha-1,3-xylosyltransferase: 120952943.
